Organism: Altericroceibacterium endophyticum. Proteins placed by automatic annotation (unreviewed entries).

Sub-pathway: L-serine from 3-phospho-D-glycerate
Step 1 of 3: phosphoglycerate dehydrogenase (EC 1.1.1.95); 2-oxoglutarate reductase (EC 1.1.1.399). Genes: GRI91_04320 (A0A6I4T4A1)
  (2R)-3-phosphoglycerate + NAD(+) = 3-phosphooxypyruvate + NADH + H(+) [RHEA:12641]
  (R)-2-hydroxyglutarate + NAD(+) = 2-oxoglutarate + NADH + H(+) [RHEA:49612]
Step 2 of 3: phosphoserine transaminase (EC 2.6.1.52). Genes: GRI91_04325 (A0A6I4T3Y3)
  O-phospho-L-serine + 2-oxoglutarate = 3-phosphooxypyruvate + L-glutamate [RHEA:14329]
  4-(phosphooxy)-L-threonine + 2-oxoglutarate = (R)-3-hydroxy-2-oxo-4-phosphooxybutanoate + L-glutamate [RHEA:16573]
Step 3 of 3: phosphoserine phosphatase (EC 3.1.3.3). Genes: serB (GRI91_02490, A0A6I4T3Q1)
  O-phospho-D-serine + H2O = D-serine + phosphate [RHEA:24873]
  O-phospho-L-serine + H2O = L-serine + phosphate [RHEA:21208]

Pathway: L-serine biosynthesis (amino-acid biosynthesis) in Altericroceibacterium endophyticum.
